Organism: Porcisia hertigi. Proteins placed by automatic annotation (unreviewed entries).

Member: tRNA carboxymethyluridine synthase (EC 2.3.1.311). Genes: JKF63_04916 (A0A836I3Q9), JKF63_05224 (A0A836ICF0)
  uridine(34) in tRNA + acetyl-CoA + S-adenosyl-L-methionine + H2O = 5-(carboxymethyl)uridine(34) in tRNA + 5'-deoxyadenosine + L-methionine + CoA + 2 H(+) [RHEA:61020]
Other members. Genes: JKF63_00895 (A0A836HZW4), JKF63_01850 (A0A836L1Q9), JKF63_03347 (A0A836LH99)

Pathway: 5-methoxycarbonylmethyl-2-thiouridine-tRNA biosynthesis (trna modification) in Porcisia hertigi.
